A KEGG organism pathway
Organism: Vibrio pomeroyi YSX02
Genes are placed on KEGG's reference pathway by orthology. The organism may not use every step.
Only part of this genome's gene assignments is listed here.

[Reactions]
* Iminoaspartate => Quinolinate. Quinolinate + 2 H2O + Orthophosphate <=> Iminoaspartate + Glycerone phosphate (R04292, EC 2.5.1.72). Catalysed by quinolinate synthase: nadA (L0992_10375).
* Deamino-NAD+ => NAD+. ATP + Deamino-NAD+ + Ammonia <=> AMP + Diphosphate + NAD+ (R00189, EC 6.3.1.5). Catalysed by NAD+ synthase: nadE (L0992_19275).
* Nicotinate D-ribonucleotide => Nicotinate D-ribonucleoside. Nicotinate D-ribonucleotide + H2O <=> Nicotinate D-ribonucleoside + Orthophosphate (R03346, EC 3.1.3.5). Catalysed by 5'/3'-nucleotidase: surE (L0992_13500).
* Nicotinate D-ribonucleoside <=> Nicotinate. Nicotinate D-ribonucleoside + Orthophosphate <=> Nicotinate + alpha-D-Ribose 1-phosphate + H+ (R02295, EC 2.4.2.1). Catalysed by purine-nucleoside phosphorylase: deoD (L0992_12865), deoD (L0992_19730).
* Deamino-NAD+ => Nicotinate D-ribonucleotide. Deamino-NAD+ + H2O <=> AMP + Nicotinate D-ribonucleotide (R03004, EC 3.6.1.9). Catalysed by nucleoside triphosphate diphosphatase: mazG (L0992_13535).
* NAD+ => Nicotinamide D-ribonucleotide. NAD+ + H2O <=> AMP + Nicotinamide D-ribonucleotide (R00103, EC 3.6.1.9). Catalysed by nucleoside triphosphate diphosphatase: mazG.
* NAD+ <=> NADP+. NADPH + NAD+ + H+ <=> NADP+ + NADH + H+ (R13176, EC 7.1.1.1). Catalysed by proton-translocating NAD(P)+ transhydrogenase subunit beta: pntB (L0992_17080).
* Nicotinamide D-ribonucleotide => Nicotinamide-beta-riboside. Nicotinamide D-ribonucleotide + H2O <=> Nicotinamide-beta-riboside + Orthophosphate (R02323, EC 3.1.3.5). Catalysed by 5'/3'-nucleotidase: surE.
* Nicotinamide-beta-riboside <=> Nicotinamide. Nicotinamide-beta-riboside + Orthophosphate <=> Nicotinamide + alpha-D-Ribose 1-phosphate (R02294, EC 2.4.2.1). Catalysed by purine-nucleoside phosphorylase: deoD.

This pathway is Nicotinate and nicotinamide metabolism - Vibrio pomeroyi YSX02.
KEGG pathway vpx00760
Class: Metabolism > Metabolism of cofactors and vitamins
